Pathway: Nucleotide excision repair - Christensenella minuta
KEGG pathway cmiu03420
Organism: Christensenella minuta (Prokaryotes > Bacteria > Clostridia > Christensenella)
Genes are placed on KEGG's reference pathway by orthology. The organism may not use every step.
Class: Genetic Information Processing > Replication and repair

Nucleotide excision repair (NER) is a mechanism to recognize and repair bulky DNA damage caused by compounds, environmental carcinogens, and exposure to UV-light. In humans hereditary defects in the NER pathway are linked to at least three diseases: xeroderma pigmentosum (XP), Cockayne syndrome (CS), and trichothiodystrophy (TTD). The repair of damaged DNA involves at least 30 polypeptides within two different sub-pathways of NER known as transcription-coupled repair (TCR-NER) and global genome repair (GGR-NER). TCR refers to the expedited repair of lesions located in the actively transcribed strand of genes by RNA polymerase II (RNAP II). In GGR-NER the first step of damage recognition involves XPC-hHR23B complex together with XPE complex (in prokaryotes, uvrAB complex). The following steps of GGR-NER and TCR-NER are similar.

Genes:
- mfd (B1H56_06825): transcription-repair coupling factor [K03723; EC 5.6.2.4]
- B1H56_06520: excinuclease ABC subunit UvrA [K03701]
- B1H56_06535: excinuclease ABC subunit UvrB [K03702]
- B1H56_07980: excinuclease ABC subunit UvrC [K03703]
- B1H56_04295: ATP-dependent DNA helicase PcrA [K03657; EC 5.6.2.4]
- B1H56_11300: DNA helicase UvrD [K03657; EC 5.6.2.4]
- B1H56_04290: NAD-dependent DNA ligase LigA [K01972; EC 6.5.1.2]
